# Manes.08G148000 targets

Organism: Manihot esculenta
Source: PlantRegMap
Method: promoter scan with the factor's binding motif, no further support

Genes with the motif in their promoter (252):
Manes.07G135500 Manes.12G099000 Manes.05G086500 Manes.06G080100 Manes.07G074800 Manes.05G059400 Manes.02G108700 Manes.07G014800 Manes.12G019400 Manes.02G101900 Manes.01G215200 Manes.04G137100 Manes.08G049800 Manes.16G098300 Manes.17G088300 Manes.01G208000 Manes.17G078100 Manes.01G019400 Manes.18G098500 Manes.12G049800 Manes.10G127900 Manes.02G078900 Manes.S042700 Manes.06G115600 Manes.09G092200
Manes.03G128100 Manes.14G066300 Manes.18G093200 Manes.07G047800 Manes.15G151500 Manes.04G136900 Manes.01G226700 Manes.02G083500 Manes.05G103100 Manes.S086300 Manes.06G062700 Manes.06G078700 Manes.18G146500 Manes.09G123000 Manes.09G164700 Manes.18G056800 Manes.18G051400 Manes.09G130200 Manes.01G025000 Manes.18G061400 Manes.06G155300 Manes.15G124400 Manes.01G233100 Manes.03G207500 Manes.06G086600
Manes.S059100 Manes.13G095700 Manes.03G143300 Manes.06G082500 Manes.09G036700 Manes.18G070700 Manes.10G010000 Manes.16G069000 Manes.02G087100 Manes.03G106100 Manes.15G146800 Manes.14G130300 Manes.16G019800 Manes.11G038700 Manes.17G051500 Manes.16G012700 Manes.05G077700 Manes.14G096900 Manes.15G116100 Manes.11G148100 Manes.08G119800 Manes.03G105100 Manes.02G130900 Manes.01G234400 Manes.09G157100
Manes.05G072200 Manes.07G088300 Manes.03G187200 Manes.16G090800 Manes.02G142300 Manes.03G192800 Manes.01G210400 Manes.08G131400 Manes.S072000 Manes.18G031100 Manes.18G071200 Manes.03G098000 Manes.01G186500 Manes.08G092900 Manes.16G004800 Manes.09G118200 Manes.15G053600 Manes.08G148000 Manes.16G107800 Manes.02G017400 Manes.16G022300 Manes.14G044200 Manes.15G164300 Manes.12G096000 Manes.03G015200
Manes.16G020700 Manes.05G154600 Manes.16G091100 Manes.02G193000 Manes.16G090100 Manes.12G087300 Manes.02G056700 Manes.01G141400 Manes.13G009100 Manes.14G077100 Manes.02G051600 Manes.03G084000 Manes.07G074900 Manes.06G110100 Manes.06G057100 Manes.13G077300 Manes.02G225500 Manes.01G208800 Manes.14G014900 Manes.05G020800 Manes.11G083500 Manes.01G004200 Manes.13G151500 Manes.07G126400 Manes.03G030200
Manes.05G078100 Manes.16G015800 Manes.14G031400 Manes.18G098700 Manes.02G195700 Manes.S037700 Manes.02G165700 Manes.01G126300 Manes.01G204300 Manes.13G113700 Manes.14G156900 Manes.S110500 Manes.13G029600 Manes.17G050500 Manes.18G126400 Manes.06G161500 Manes.04G084100 Manes.01G128100 Manes.16G040200 Manes.17G100000 Manes.01G156300 Manes.16G026000 Manes.10G125600 Manes.06G124600 Manes.15G130400
Manes.03G112100 Manes.03G099000 Manes.08G011200 Manes.05G131100 Manes.02G068200 Manes.07G079800 Manes.01G167500 Manes.05G138600 Manes.15G052800 Manes.S079700 Manes.04G155400 Manes.07G069200 Manes.05G084200 Manes.17G025500 Manes.10G142200 Manes.14G110100 Manes.06G048900 Manes.04G164600 Manes.01G162000 Manes.10G151000 Manes.03G082100 Manes.10G141700 Manes.18G144300 Manes.09G101200 Manes.10G148600
Manes.14G128700 Manes.09G112100 Manes.17G031900 Manes.02G050500 Manes.09G164600 Manes.02G193100 Manes.08G096900 Manes.15G045300 Manes.15G143400 Manes.01G071100 Manes.S052600 Manes.08G169500 Manes.01G128800 Manes.18G098600 Manes.09G026600 Manes.S002400 Manes.04G135800 Manes.10G153600 Manes.08G011100 Manes.03G007600 Manes.06G052200 Manes.04G158900 Manes.08G092700 Manes.10G151100 Manes.07G099300
Manes.05G055000 Manes.14G110300 Manes.18G075900 Manes.15G186200 Manes.15G082500 Manes.15G167300 Manes.17G051700 Manes.04G005400 Manes.12G068000 Manes.09G021900 Manes.13G138100 Manes.10G061700 Manes.05G074400 Manes.18G079700 Manes.14G082600 Manes.S045800 Manes.10G025800 Manes.11G100100 Manes.02G063700 Manes.16G052600 Manes.04G011100 Manes.04G019000 Manes.02G132100 Manes.12G029300 Manes.18G002000
Manes.10G136100 Manes.05G089100 Manes.12G081200 Manes.12G020200 Manes.02G166100 Manes.09G124900 Manes.09G009500 Manes.17G054400 Manes.03G114400 Manes.12G031300 Manes.16G035200 Manes.18G143500 Manes.14G097200 Manes.08G154600 Manes.10G033600 Manes.01G103500 Manes.11G060900 Manes.17G032100 Manes.05G121000 Manes.01G209900 Manes.17G039000 Manes.14G060700 Manes.09G056900 Manes.14G115300 Manes.17G114700
Manes.02G157200 Manes.06G062800
